# Amino acid metabolism > biosynthesis > aspartate family > aspartate-derived amino acids > methionine > L-homocysteine S-methyltransferase activities

Organism: Solanum tuberosum
Source: MapMan bin assignment (PLAZA 5.0)

Amino acid metabolism > biosynthesis > aspartate family > aspartate-derived amino acids > methionine > L-homocysteine S-methyltransferase activities > methyl-tetrahydrofolate-dependent methionine synthase (2):
MS, LOC102588440

Identifier: 4.1.2.2.6.2
Parent bin: Amino acid metabolism > biosynthesis > aspartate family > aspartate-derived amino acids > methionine
Child terms with annotated genes: Amino acid metabolism > biosynthesis > aspartate family > aspartate-derived amino acids > methionine > L-homocysteine S-methyltransferase activities > methyl-tetrahydrofolate-dependent methionine synthase (2)
